Prephenate biosynthesis in Serpentinimonas maccroryi

Class: Metabolic intermediate biosynthesis. Proteins placed by automatic annotation (unreviewed entries).

Sub-pathway: prephenate from chorismate
Step 1 of 1: chorismate mutase (EC 5.4.99.5); prephenate dehydratase (EC 4.2.1.51). Genes: SMCB_0732 (A0A060NNL8)
  chorismate = prephenate [RHEA:13897]
  prephenate + H(+) = 3-phenylpyruvate + CO2 + H2O [RHEA:21648]
